Wybutosine-tRNA(Phe) biosynthesis in Zymoseptoria tritici ST99CH_3D7

Class: tRNA modification. Proteins placed by automatic annotation (unreviewed entries).

Member: tRNA 4-demethylwyosine synthase (AdoMet-dependent) (EC 4.1.3.44). Genes: ZT3D7_G9188 (A0A1X7S2X2)
  N(1)-methylguanosine(37) in tRNA(Phe) + pyruvate + S-adenosyl-L-methionine = 4-demethylwyosine(37) in tRNA(Phe) + 5'-deoxyadenosine + L-methionine + CO2 + H2O [RHEA:36347]
Member: tRNA(Phe) (4-demethylwyosine(37)-C(7)) aminocarboxypropyltransferase (EC 2.5.1.114). Genes: ZT3D7_G9124 (A0A1X7S375)
  4-demethylwyosine(37) in tRNA(Phe) + S-adenosyl-L-methionine = 4-demethyl-7-[(3S)-3-amino-3-carboxypropyl]wyosine(37) in tRNA(Phe) + S-methyl-5'-thioadenosine + H(+) [RHEA:36355]
Member: tRNA(Phe) {7-[3-amino-3-(methoxycarbonyl)propyl]wyosine(37)-N}-methoxycarbonyltransferase (EC 2.3.1.231); tRNA(Phe) [7-(3-amino-3-carboxypropyl)wyosine(37)-O]-methyltransferase (EC 2.1.1.290). Genes: ZT3D7_G9160 (A0A1X7S2U3)
  7-[(3S)-(3-amino-3-methoxycarbonyl)propyl]wyosine(37) in tRNA(Phe) + S-adenosyl-L-methionine + CO2 = wybutosine(37) in tRNA(Phe) + S-adenosyl-L-homocysteine + 2 H(+) [RHEA:37119]
  7-[(3S)-3-amino-3-carboxypropyl]wyosine(37) in tRNA(Phe) + S-adenosyl-L-methionine = 7-[(3S)-(3-amino-3-methoxycarbonyl)propyl]wyosine(37) in tRNA(Phe) + S-adenosyl-L-homocysteine [RHEA:36903]
